# RNA biosynthesis > transcriptional regulation > transcription factor (PHD)

Organism: Gossypium hirsutum
Source: MapMan bin assignment (PLAZA 5.0)

Genes assigned to this bin (15):
Gohir.A02G108901, Gohir.A07G122300, Gohir.A07G122400, Gohir.A08G231000, Gohir.A09G092100, Gohir.A10G158722, Gohir.A12G228200, Gohir.D03G062000, Gohir.D07G126400, Gohir.D07G126500, Gohir.D08G251400, Gohir.D09G091966, Gohir.D09G092032, Gohir.D10G109800, Gohir.D12G230700

Identifier: 15.5.29
Parent bin: RNA biosynthesis > transcriptional regulation
